Methane metabolism - Blautia liquoris
KEGG pathway bliq00680
Organism: Blautia liquoris (Prokaryotes > Bacteria > Clostridia > Blautia)
Projected from a reference pathway through KEGG orthologs, so not all of it need apply to this organism.
Only part of this genome's gene assignments is listed here.
Class: Metabolism > Energy metabolism

Methane is metabolized principally by methanotrophs and methanogens in the global carbon cycle. Methanotrophs consume methane as the only source of carbon, while methanogens produce methane as a metabolic byproduct. Methylotrophs, which are microorganisms that can obtain energy for growth by oxidizing one-carbon compounds, such as methanol and methane, are situated between methanotrophs and methanogens. Methanogens can obtain energy for growth by converting a limited number of substrates to methane under anaerobic conditions. Three types of methanogenic pathways are known: CO2 to methane, methanol to methane, and acetate to methane. Methanogens use 2-mercaptoethanesulfonate (CoM; coenzyme M) as the terminal methyl carrier in methanogenesis and have four enzymes for CoM biosynthesis. Coenzyme B-Coenzyme M heterodisulfide reductase (Hdr), requiring for the final reaction steps of methanogenic pathway, is divided into two types: cytoplasmic HdrABC in most methanogens and membrane-bound HdrED in Methanosarcina species. In methanotrophs and methyltrophs methane is oxidized to form formaldehyde, which is at the diverging point for further oxidation to CO2 for energy source and assimilation for biosynthesis. There are three pathways that convert formaldehyde to C2 or C3 compounds: serine pathway, ribulose monophosphate pathway, and xylulose monophosphate pathway. The first two pathways are found in prokaryotes and the third is found in yeast. As a special case of methylotrophs, various amines can be used as carbon sources in trimethylamine metabolism.

## Serine biosynthesis, glycerate-3P => serine (module M00020, partly present)
Step 1: 3-Phospho-D-glycerate => 3-Phosphonooxypyruvate. 3-Phospho-D-glycerate + NAD+ <=> 3-Phosphonooxypyruvate + NADH + H+ (R01513, EC 1.1.1.95). Catalysed by D-3-phosphoglycerate dehydrogenase / 2-oxoglutarate reductase: INP51_09770.
Step 2: 3-Phosphonooxypyruvate => O-Phospho-L-serine. O-Phospho-L-serine + 2-Oxoglutarate <=> 3-Phosphonooxypyruvate + L-Glutamate (R04173, EC 2.6.1.52). Catalysed by phosphoserine aminotransferase: serC (INP51_09775).
Step 3: O-Phospho-L-serine => L-Serine. Reaction R00582.

## Formaldehyde assimilation, ribulose monophosphate pathway (module M00345, partly present)
Step 1: D-Ribulose 5-phosphate + Formaldehyde => D-arabino-Hex-3-ulose 6-phosphate. Reaction R05338.
Step 2: D-arabino-Hex-3-ulose 6-phosphate => D-Fructose 6-phosphate. Reaction R05339.
Step 3: D-Fructose 6-phosphate => D-Fructose 1,6-bisphosphate. ATP + D-Fructose 6-phosphate <=> ADP + D-Fructose 1,6-bisphosphate (R00756, EC 2.7.1.11). Catalysed by 6-phosphofructokinase 1: pfkA (INP51_15385); ATP-dependent phosphofructokinase / diphosphate-dependent phosphofructokinase: INP51_06200, INP51_07720.
Step 4: D-Fructose 1,6-bisphosphate <=> D-Glyceraldehyde 3-phosphate. D-Fructose 1,6-bisphosphate <=> Glycerone phosphate + D-Glyceraldehyde 3-phosphate (R01068, EC 4.1.2.13). Catalysed by fructose-bisphosphate aldolase, class II: fba (INP51_02140).

## Further reactions
  Hydroxypyruvate => D-Glycerate. D-Glycerate + NAD+ <=> Hydroxypyruvate + NADH + H+ (R01388, EC 1.1.1.29). Catalysed by glycerate dehydrogenase: INP51_10425.
  2-Phospho-D-glycerate <=> Phosphoenolpyruvate. 2-Phospho-D-glycerate <=> Phosphoenolpyruvate + H2O (R00658, EC 4.2.1.11). Catalysed by enolase 1/2/3: eno (INP51_07405), eno (INP51_07855).
  Acetyl phosphate <=> Acetyl-CoA. Acetyl-CoA + Orthophosphate <=> CoA + Acetyl phosphate (R00230, EC 2.3.1.8). Catalysed by phosphate acetyltransferase: pta (INP51_05785).
  Methylamine => 2-(Methylthio)ethanesulfonate. Methylamine + Coenzyme M <=> Ammonia + 2-(Methylthio)ethanesulfonate (R09998, EC 2.1.1.247). Catalysed by [methyl-Co(III) methylamine-specific corrinoid protein]:coenzyme M methyltransferase: INP51_10930.
  Dimethylamine => 2-(Methylthio)ethanesulfonate. Dimethylamine + Coenzyme M <=> 2-(Methylthio)ethanesulfonate + Methylamine (R09999, EC 2.1.1.247). Catalysed by [methyl-Co(III) methylamine-specific corrinoid protein]:coenzyme M methyltransferase: INP51_10930.
  Trimethylamine => 2-(Methylthio)ethanesulfonate. Trimethylamine + Coenzyme M <=> 2-(Methylthio)ethanesulfonate + Dimethylamine (R09124, EC 2.1.1.247). Catalysed by [methyl-Co(III) methylamine-specific corrinoid protein]:coenzyme M methyltransferase: INP51_10930.
  CO2 <=> CO. CO + H2O + 2 Oxidized ferredoxin <=> CO2 + 2 Reduced ferredoxin + 2 H+ (R07157, EC 1.2.7.4). Catalysed by anaerobic carbon-monoxide dehydrogenase catalytic subunit: cooS (INP51_05945).
  2-Phospho-D-glycerate <=> 3-Phospho-D-glycerate (R01518, EC 5.4.2.11, 5.4.2.12). Catalysed by 2,3-bisphosphoglycerate-dependent phosphoglycerate mutase: gpmA (INP51_14635); 2,3-bisphosphoglycerate-independent phosphoglycerate mutase: INP51_01465.
